Organism: Halomonas lysinitropha. Proteins placed by automatic annotation (unreviewed entries).

Member: phenylacetate--CoA ligase (EC 6.2.1.30). Genes: paaK (HALO32_00393, A0A5K1I2X6)
  2-phenylacetate + ATP + CoA = phenylacetyl-CoA + AMP + diphosphate [RHEA:20956]

Pathway: phenylacetate degradation (aromatic compound metabolism) in Halomonas lysinitropha.
